FMN biosynthesis in Dorcoceras hygrometricum

Class: Cofactor biosynthesis. Proteins placed by automatic annotation (unreviewed entries).

Other members. Genes: F511_02909 (A0A2Z7AIZ7), F511_13058 (A0A2Z7B9P8)
